EMBL GEMs Streptomyces collinus Tu 365: Vitamins and Cofactor Biosynthesis
Organism: Streptomyces collinus Tu 365
10 reactions and 9 genes.
The model file names no subsystems; reactions are grouped by the subsystem or pathway that their identifiers have in BiGG, VMH, KEGG or MetaCyc, so a group may be only a fragment of its pathway.

reaction | equation | compartment | EC | gene rule | PMID
ACPS: Acyl Carrier Protein Synthase | CoA + H2O => 2 H+ + Pantetheine 4'-phosphate + Adenosine 3',5'-bisphosphate | cytosol | 3.6.1.- | WP_043478742.1 | -
FUTS: Futalosine synthase | Chorismate + H+ + IMP + Phosphoenolpyruvate => CO2 + 2 Phosphate + Pyruvate + Futalosine | cytosol | - | WP_020941553.1 | -
FUTH: Futalosine hydrolase | H2O + Futalosine => Hypoxanthine + De-hypoxanthine futalosine | cytosol | 3.2.2.26 | WP_078614906.1 | -
DHXFUTC: Dehypoxanthinylfutalosine cyclase | 2 S-Adenosyl-L-methionine + 2 Flavodoxin reduced + De-hypoxanthine futalosine => 2 5'-Deoxyadenosine + 2 Flavodoxin semi oxidized + 2 L-Methionine + Cyclic de-hypoxanthine futalosine | cytosol | - | WP_020941541.1 or WP_020941556.1 | -
DHNAS: 1,4-dihydroxy-6-naphthoate synthase | Cyclic de-hypoxanthine futalosine => 1,4-Dihydroxy-2-naphthoate + D-Glyceraldehyde | cytosol | - | WP_020940754.1 | -
HMPK2: Hydroxymethylpyrimidine kinase (CTP) | 4-Amino-5-hydroxymethyl-2-methylpyrimidine + CTP => 4-Amino-2-methyl-5-phosphomethylpyrimidine + CDP + H+ | cytosol | - | WP_020942452.1 | -
HMPK3: Hydroxymethylpyrimidine kinase (UTP) | 4-Amino-5-hydroxymethyl-2-methylpyrimidine + UTP => 4-Amino-2-methyl-5-phosphomethylpyrimidine + H+ + UDP | cytosol | - | WP_020942452.1 | -
HMPK4: Hydroxymethylpyrimidine kinase (GTP) | 4-Amino-5-hydroxymethyl-2-methylpyrimidine + GTP => 4-Amino-2-methyl-5-phosphomethylpyrimidine + GDP + H+ | cytosol | - | WP_020942452.1 | -
MECDPDH4: 2C-methyl-D-erythritol 2,4 cyclodiphosphate dehydratase | 2-C-methyl-D-erythritol 2,4-cyclodiphosphate + H+ + Ferredoxin (reduced form 4:2) => 1-hydroxy-2-methyl-2-(E)-butenyl 4-diphosphate + H2O + Ferredoxin (oxidized form 4:2) | cytosol | - | WP_078614959.1 | -
PPNCL: Phosphopantothenate-cysteine ligase | D-4'-Phosphopantothenate + CTP + L-Cysteine => N-((R)-4-Phosphopantothenoyl)-L-cysteine + CDP + H+ + Phosphate | cytosol | 6.3.2.5 | WP_020938832.1 | -

Genes: WP_043478742.1, WP_020940754.1, WP_020941541.1, WP_020941556.1, WP_078614906.1, WP_020941553.1, WP_020942452.1, WP_078614959.1, WP_020938832.1